A KEGG organism pathway
Organism: Pseudomonas asgharzadehiana (Prokaryotes > Bacteria > other Gammaproteobacteria > Pseudomonas)
Projected from a reference pathway through KEGG orthologs, so not all of it need apply to this organism.

Reactions
di-trans,poly-cis-Undecaprenyl diphosphate => di-trans,poly-cis-Undecaprenyl phosphate. di-trans,poly-cis-Undecaprenyl diphosphate + H2O <=> di-trans,poly-cis-Undecaprenyl phosphate + Orthophosphate (R05627, EC 3.6.1.27). Catalysed by undecaprenyl-diphosphatase: KSS96_12520, KSS96_14090.
UDP-N-acetyl-alpha-D-glucosamine => UDP-2-acetamido-4-dehydro-2,6-dideoxyglucose. UDP-N-acetyl-alpha-D-glucosamine <=> UDP-2-acetamido-4-dehydro-2,6-dideoxyglucose + H2O (R10266, EC 4.2.1.135). Catalysed by UDP-N-acetylglucosamine 4,6-dehydratase: KSS96_08825.

The pathway described above: Teichoic acid biosynthesis - Pseudomonas asgharzadehiana
KEGG pathway pasg00552
Class: Metabolism > Glycan biosynthesis and metabolism

Teichoic acids (TAs) are a class of cell surface glycopolymers found in the cell wall of Gram-positive bacteria. They are anionic polymers consisting of glycerol phosphate (GroP) or ribitol phosphate (RboP) repeat units linked by phosphodiester bonds. There are two types of teichoic acids: wall teichoic acid (WTA), which is attached to peptidoglycan by a disaccharide linkage unit, and lipoteichoic acid (LTA), which is attached to the plasma membrane by the Glc-DAG anchor. The repat units of both WTA and LTA may further be modified by glycosyl residues and/or D-alanine esters, generating structural variations.
